Pathway: Pinene, camphor and geraniol degradation - Adhaeribacter swui
KEGG pathway aswu00907
Organism: Adhaeribacter swui (Prokaryotes > Bacteria > Bacteroidota > Adhaeribacter)
Genes are placed on KEGG's reference pathway by orthology. The organism may not use every step.
Class: Metabolism > Metabolism of terpenoids and polyketides

## Reactions
* 3-Hydroxy-3-(4-methylpent-3-en-1-yl)glutaryl-CoA => 7-Methyl-3-oxo-6-octenoyl-CoA. 3-Hydroxy-3-(4-methylpent-3-en-1-yl)glutaryl-CoA <=> 7-Methyl-3-oxo-6-octenoyl-CoA + Acetate (R08090, EC 4.1.3.4). Catalysed by hydroxymethylglutaryl-CoA lyase: HUW51_09855.
* 7-Methyl-3-oxo-6-octenoyl-CoA => 5-Methylhex-4-enoyl-CoA. 7-Methyl-3-oxo-6-octenoyl-CoA + CoA <=> 5-Methylhex-4-enoyl-CoA + Acetyl-CoA (R08091, EC 2.3.1.16). Catalysed by acetyl-CoA acyltransferase: HUW51_11440.
* 5-Methyl-3-oxo-4-hexenoyl-CoA => 3-Methylcrotonyl-CoA. 5-Methyl-3-oxo-4-hexenoyl-CoA + CoA <=> 3-Methylcrotonyl-CoA + Acetyl-CoA (R08095, EC 2.3.1.16). Catalysed by acetyl-CoA acyltransferase: HUW51_11440.
